KBase model GCF_000192845.1: Pyruvate metabolism
Organism: Sphingobacterium sp. 21
8 reactions and 9 genes.
The model file names no subsystems; reactions are grouped by the subsystem or pathway that their identifiers have in BiGG, VMH, KEGG or MetaCyc, so a group may be only a fragment of its pathway.

1. (S)-Malate:(acceptor) oxidoreductase, EC 1.1.5.4
   FAD + H+ + L-Malate <=> Oxaloacetate + FADH2  (cytosol)
   Genes: SPH21_RS11085

2. phosphate:oxaloacetate carboxy-lyase (adding phosphate;phosphoenolpyruvate-forming), EC 4.1.1.31
   Phosphate + Oxaloacetate + H+ <=> H2O + CO2 + Phosphoenolpyruvate  (cytosol)
   Genes: SPH21_RS15760

3. (S)-lactaldehyde:NAD+ oxidoreductase, EC 1.2.1.-, 1.2.1.21, 1.2.1.22
   H2O + NAD + L-Lactaldehyde <=> NADH + 2 H+ + L-Lactate  (cytosol)
   Genes: SPH21_RS06575 or SPH21_RS02545

4. Acetyl phosphate phosphohydrolase, EC 3.6.1.7
   H2O + Acetylphosphate => Phosphate + Acetate + H+  (cytosol)
   Genes: SPH21_RS05600

5. (S)-Malate:NADP+ oxidoreductase(oxaloacetate-decarboxylating), EC 1.1.1.40
   NADP + L-Malate => NADPH + CO2 + Pyruvate  (cytosol)
   Genes: SPH21_RS10290

6. (R)-Lactate:ferricytochrome-c 2-oxidoreductase, EC 1.1.2.4
   2 Cytochrome c3+ + D-Lactate <=> Pyruvate + 2 H+ + 2 Cytochrome c2+  (cytosol)
   Genes: SPH21_RS14415 and SPH21_RS17530

7. (R)-Lactate:NAD+ oxidoreductase, EC 1.1.1.28
   NAD + D-Lactate <=> NADH + Pyruvate + H+  (cytosol)
   Genes: SPH21_RS14415 and SPH21_RS17530

8. (R)-S-Lactoylglutathione hydrolase, EC 3.1.2.6
   H2O + (R)-S-Lactoylglutathione => GSH + H+ + D-Lactate  (cytosol)
   Genes: SPH21_RS06600